Carbohydrate metabolism > plastidial glycolysis > triosephosphate isomerase
Digitaria exilis, MapMan bin assignment (PLAZA 5.0)

Identifier: 3.12.3
Parent bin: Carbohydrate metabolism > plastidial glycolysis

Genes assigned to this bin (1):
- Dexi2B01G0022980
